Pathway: beta-Lactam resistance - Gymnodinialimonas sp. 57CJ19
KEGG pathway gyj01501
Organism: Gymnodinialimonas sp. 57CJ19 (Prokaryotes > Bacteria > Alphaproteobacteria > Gymnodinialimonas)
Projected from a reference pathway through KEGG orthologs, so not all of it need apply to this organism.
Class: Human Diseases > Drug resistance: antimicrobial

Interactions and regulation (reference wiring, genes placed by orthology)
  Key: -> activation, -| inhibition, => induced expression, =| repressed expression, --- binding, -+- dissociation, ..> indirect effect, -/- lost interaction, ... state change.
  AADW23_02505 [ompU]/AADW23_04725 [ompU] -> beta-Lactam antibiotics
  beta-Lactam antibiotics -| AADW23_14450 [mrcA]; mrdA; AADW23_15955 [ftsI]; the complex of AADW23_16355 [acrB] + AADW23_07545 [tolC]/AADW23_17235 [tolC]
  blaOXA -| beta-Lactam antibiotics

Genes
  AADW23_02505: porin [K08720]
  AADW23_04725: porin [K08720]
  AADW23_16635: glycoside hydrolase family 3 N-terminal domain-containing protein [K01207; EC 3.2.1.52]
  AADW23_16355: efflux RND transporter permease subunit [K18138]
  AADW23_07545: TolC family protein [K12340]
  AADW23_17235: TolC family outer membrane protein [K12340]
  AADW23_14450: PBP1A family penicillin-binding protein [K05366; EC 2.4.99.28, 3.4.16.4]
  mrdA (AADW23_07700): (GenBank) penicillin-binding protein 2 [K05515; EC 3.4.16.4]
  AADW23_15955: penicillin-binding protein 2 [K03587; EC 3.4.16.4]
  blaOXA (AADW23_13335): (GenBank) class D beta-lactamase [K17838; EC 3.5.2.6]
